Lipoprotein biosynthesis (N-acyl transfer) in Devosia soli

Class: Protein modification. Proteins placed by automatic annotation (unreviewed entries).

Member: apolipoprotein N-acyltransferase (EC 2.3.1.269). Genes: lnt (VW35_09360, A0A0F5L8N6)
  N-terminal S-1,2-diacyl-sn-glyceryl-L-cysteinyl-[lipoprotein] + a glycerophospholipid = N-acyl-S-1,2-diacyl-sn-glyceryl-L-cysteinyl-[lipoprotein] + a 2-acyl-sn-glycero-3-phospholipid + H(+) [RHEA:48228]
